Pathway: Pentose and glucuronate interconversions - Rothia kristinae
KEGG pathway rkr00040
Organism: Rothia kristinae (Prokaryotes > Bacteria > Actinomycetota > Rothia)
Derived from the reference map by orthology, which does not show that the pathway is active here.
Class: Metabolism > Carbohydrate metabolism

Reactions:
- Xylitol <=> D-Xylulose. Xylitol + NAD+ <=> D-Xylulose + NADH + H+ (R01896, EC 1.1.1.9). Catalysed by D-xylulose reductase: I6G21_05420.
- D-Glucose 1-phosphate => UDP-glucose. UTP + D-Glucose 1-phosphate <=> Diphosphate + UDP-glucose (R00289, EC 2.7.7.9). Catalysed by UTP--glucose-1-phosphate uridylyltransferase: galU (I6G21_01010).
- D-Ribulose 5-phosphate <=> D-Xylulose 5-phosphate (R01529, EC 5.1.3.1). Catalysed by ribulose-phosphate 3-epimerase: rpe (I6G21_08495).
